# Folate transport and metabolism - Streptomyces venezuelae
KEGG pathway sve04981
Organism: Streptomyces venezuelae (Prokaryotes > Bacteria > Actinomycetota > Streptomyces)
The steps and any description are KEGG's general ones. This genome's genes are matched to them by orthology.
Class: Organismal Systems > Digestive system

Genes
SVEN_3028: 5-formyltetrahydrofolate cyclo-ligase [K01934; EC 6.3.3.2]
SVEN_4511: Serine hydroxymethyltransferase [K00600; EC 2.1.2.1]
SVEN_5016: Serine hydroxymethyltransferase [K00600; EC 2.1.2.1]
SVEN_5144: Serine hydroxymethyltransferase [K00600; EC 2.1.2.1]
SVEN_5782: Homocysteine S-methyltransferase [K00547; EC 2.1.1.10]
SVEN_1250: 5-methyltetrahydrofolate--homocysteinemethyltransferase [K00548; EC 2.1.1.13]
SVEN_4082: 5-methyltetrahydrofolate--homocysteinemethyltransferase [K00548; EC 2.1.1.13]
